EMBL GEMs Arabia massiliensis Marseille P3078: Amino acids and related molecules
Organism: Arabia massiliensis Marseille P3078
7 reactions and 5 genes.
The model file names no subsystems; reactions are grouped by the subsystem or pathway that their identifiers have in BiGG, VMH, KEGG or MetaCyc, so a group may be only a fragment of its pathway.

- (R)-2,3-Dihydroxy-3-methylpentanoate → H2O + R 2 Oxo 3 methylpentanoate in the cytosol. Dihydroxy acid dehydratase  2 3 dihydroxy 3 methylpentanoate, encoded by WP_080797117.1.
- H2O + L-Isoleucine + NAD+ ⇌ H+ + NADH + Ammonium + R 2 Oxo 3 methylpentanoate in the cytosol. Isoleucine dehydrogenase (EC 1.4.1.20, 1.4.1.9), no gene assigned.
- D-erythro-1-(Imidazol-4-yl)glycerol 3-phosphate + H+ → H2O + 3-(Imidazol-4-yl)-2-oxopropyl phosphate in the cytosol. Imidazoleglycerol phosphate dehydratase (EC 4.2.1.19), encoded by WP_080798631.1.
- N2-Acetyl-L-ornithine + L-Glutamate ⇌ N-Acetyl-L-glutamate + L Ornithine in the cytosol. Ornithine transacetylase (EC 2.3.1.35), encoded by WP_080802605.1.
- H+ + H2O + 1-(5-Phosphoribosyl)-AMP → 1-(5-Phosphoribosyl)-5-[(5-phosphoribosylamino)methylideneamino]imidazole-4-carboxamide in the cytosol. Phosphoribosyl AMP cyclohydrolase (EC 3.5.4.19), encoded by WP_080798620.1.
- Reduced thioredoxin + L methionine R oxide → H2O + L-Methionine + Oxidized thioredoxin in the cytosol. L methionine R oxide reductase  trdrd, encoded by WP_080800803.1.
- Hydrogen peroxide + L-Methionine → H2O + L methionine R oxide in the cytosol. L methionine R oxide  H2O2, encoded by WP_080800803.1.